Organism: Jannaschia helgolandensis. Proteins placed by automatic annotation (unreviewed entries).

Sub-pathway: dTMP from thymine
Step 1 of 2: thymidine phosphorylase (EC 2.4.2.4); pyrimidine-nucleoside phosphorylase (EC 2.4.2.2). Genes: deoA (SAMN04488526_1967, A0A1H7MJD7)
  thymidine + phosphate = 2-deoxy-alpha-D-ribose 1-phosphate + thymine [RHEA:16037]

Pathway: dTMP biosynthesis via salvage pathway (pyrimidine metabolism) in Jannaschia helgolandensis.
